Cell Envelope Biosynthesis in Paenibacillus assamensis DSM 18201
Subsystem of EMBL GEMs Paenibacillus assamensis DSM 18201, a genome-scale metabolic model of Paenibacillus assamensis DSM 18201. It holds 104 reactions and 47 genes.
The model file names no subsystems; reactions are grouped by the subsystem or pathway that their identifiers have in BiGG, VMH, KEGG or MetaCyc, so a group may be only a fragment of its pathway.

1. 3-oxoacyl-[acyl-carrier-protein] reductase (n-C4:0), EC 1.1.1.100
   Acetoacetyl-ACP + H+ + NADPH <-> (3R)-3-Hydroxyacyl-[acyl-carrier protein] + NADP+  (cytosol)
   Genes: WP_028595292.1 or WP_028595517.1 or WP_036604680.1

2. 3-hydroxyacyl-[acyl-carrier-protein] dehydratase (n-C4:0), EC 4.2.1.58
   (3R)-3-Hydroxyacyl-[acyl-carrier protein] -> But-2-enoyl-[acyl-carrier protein] + H2O  (cytosol)
   Genes: WP_028593864.1

3. Enoyl-[acyl-carrier-protein] reductase (NADH) (n-C4:0), EC 2.3.1.-
   But-2-enoyl-[acyl-carrier protein] + H+ + NADH -> Butyryl-ACP (n-C4:0ACP) + NAD+  (cytosol)

4. 3-oxoacyl-[acyl-carrier-protein] synthase (n-C6:0), EC 2.3.1.86
   Butyryl-ACP (n-C4:0ACP) + H+ + Malonyl-[acyl-carrier protein] -> 3-Oxohexanoyl-[acyl-carrier protein] + Acyl carrier protein + CO2  (cytosol)
   Genes: WP_028593860.1 or WP_028595616.1 or WP_028595620.1 or WP_028596721.1

5. 3-oxoacyl-[acyl-carrier-protein] reductase (n-C6:0), EC 2.3.1.86
   3-Oxohexanoyl-[acyl-carrier protein] + H+ + NADPH <-> (R)-3-Hydroxyhexanoyl-[acyl-carrier protein] + NADP+  (cytosol)
   Genes: WP_028595292.1 or WP_028595517.1 or WP_036604680.1

6. 3-hydroxyacyl-[acyl-carrier-protein] dehydratase (n-C6:0), EC 4.2.1.59
   (R)-3-Hydroxyhexanoyl-[acyl-carrier protein] -> H2O + Trans-Hex-2-enoyl-[acyl-carrier protein]  (cytosol)
   Genes: WP_028593864.1

7. Enoyl-[acyl-carrier-protein] reductase (NADH) (n-C6:0), EC 2.3.1.-
   H+ + NADH + Trans-Hex-2-enoyl-[acyl-carrier protein] -> Hexanoyl-ACP (n-C6:0ACP) + NAD+  (cytosol)

8. 3-oxoacyl-[acyl-carrier-protein] synthase (n-C8:0), EC 2.3.1.86
   H+ + Hexanoyl-ACP (n-C6:0ACP) + Malonyl-[acyl-carrier protein] -> 3-Oxooctanoyl-[acyl-carrier protein] + Acyl carrier protein + CO2  (cytosol)
   Genes: WP_028593860.1 or WP_028595616.1 or WP_028595620.1 or WP_028596721.1

9. 3-oxoacyl-[acyl-carrier-protein] reductase (n-C8:0), EC 2.3.1.86
   3-Oxooctanoyl-[acyl-carrier protein] + H+ + NADPH <-> (R)-3-Hydroxyoctanoyl-[acyl-carrier protein] + NADP+  (cytosol)
   Genes: WP_028595292.1 or WP_028595517.1 or WP_036604680.1

10. 3-hydroxyacyl-[acyl-carrier-protein] dehydratase (n-C8:0), EC 4.2.1.59
   (R)-3-Hydroxyoctanoyl-[acyl-carrier protein] -> H2O + Trans-Oct-2-enoyl-[acyl-carrier protein]  (cytosol)
   Genes: WP_028593864.1

11. Enoyl-[acyl-carrier-protein] reductase (NADH) (n-C8:0), EC 2.3.1.-
   H+ + NADH + Trans-Oct-2-enoyl-[acyl-carrier protein] -> NAD+ + Octanoyl-ACP (n-C8:0ACP)  (cytosol)

12. 3-oxoacyl-[acyl-carrier-protein] synthase (n-C10:0), EC 2.3.1.86
   H+ + Malonyl-[acyl-carrier protein] + Octanoyl-ACP (n-C8:0ACP) -> 3-Oxodecanoyl-[acyl-carrier protein] + Acyl carrier protein + CO2  (cytosol)
   Genes: WP_028593860.1 or WP_028595616.1 or WP_028595620.1 or WP_028596721.1

13. 3-oxoacyl-[acyl-carrier-protein] reductase (n-C10:0), EC 2.3.1.86
   3-Oxodecanoyl-[acyl-carrier protein] + H+ + NADPH <-> (R)-3-Hydroxydecanoyl-[acyl-carrier protein] + NADP+  (cytosol)
   Genes: WP_028595292.1 or WP_028595517.1 or WP_036604680.1

14. 3-hydroxyacyl-[acyl-carrier-protein] dehydratase (n-C10:0), EC 4.2.1.59
   (R)-3-Hydroxydecanoyl-[acyl-carrier protein] -> H2O + Trans-Dec-2-enoyl-[acyl-carrier protein]  (cytosol)
   Genes: WP_028593864.1

15. Trans-2-decenoyl-ACP isomerase
   Trans-Dec-2-enoyl-[acyl-carrier protein] <-> Cis-dec-3-enoyl-[acyl-carrier protein] (n-C10:1)  (cytosol)
   Genes: WP_028593864.1

16. 3-oxoacyl-[acyl-carrier-protein] synthase (n-C12:1), EC 2.3.1.41
   Cis-dec-3-enoyl-[acyl-carrier protein] (n-C10:1) + H+ + Malonyl-[acyl-carrier protein] -> 3-oxo-cis-dodec-5-enoyl-[acyl-carrier protein] + Acyl carrier protein + CO2  (cytosol)
   Genes: WP_028593860.1 or WP_028595616.1 or WP_028595620.1 or WP_028596721.1

17. 3-oxoacyl-[acyl-carrier-protein] reductase (n-C12:1), EC 1.1.1.100
   3-oxo-cis-dodec-5-enoyl-[acyl-carrier protein] + H+ + NADPH -> (R)-3-hydroxy-cis-dodec-5-enoyl-[acyl-carrier protein] + NADP+  (cytosol)
   Genes: WP_028595292.1 or WP_028595517.1 or WP_036604680.1

18. 3-hydroxyacyl-[acyl-carrier-protein] dehydratase (n-C12:1), EC 4.2.1.61
   (R)-3-hydroxy-cis-dodec-5-enoyl-[acyl-carrier protein] -> H2O + Trans-3-cis-5-dodecenoyl-[acyl-carrier protein]  (cytosol)
   Genes: WP_028593864.1

19. Enoyl-[acyl-carrier-protein] reductase (NADH) (n-C12:1), EC 1.3.1.9
   H+ + NADH + Trans-3-cis-5-dodecenoyl-[acyl-carrier protein] -> Cis-dodec-5-enoyl-[acyl-carrier protein] (n-C12:1) + NAD+  (cytosol)

20. 3-oxoacyl-[acyl-carrier-protein] synthase (n-C14:1), EC 2.3.1.41
   Cis-dodec-5-enoyl-[acyl-carrier protein] (n-C12:1) + H+ + Malonyl-[acyl-carrier protein] -> 3-oxo-cis-myristol-7-eoyl-[acyl-carrier protein] + Acyl carrier protein + CO2  (cytosol)
   Genes: WP_028593860.1 or WP_028595616.1 or WP_028595620.1 or WP_028596721.1

21. 3-oxoacyl-[acyl-carrier-protein] reductase (n-C14:1), EC 1.1.1.100
   3-oxo-cis-myristol-7-eoyl-[acyl-carrier protein] + H+ + NADPH -> (R)-3-hydroxy-cis-myristol-7-eoyl-[acyl-carrier protein] + NADP+  (cytosol)
   Genes: WP_028595292.1 or WP_028595517.1 or WP_036604680.1

22. 3-hydroxyacyl-[acyl-carrier-protein] dehydratase (n-C14:1), EC 4.2.1.61
   (R)-3-hydroxy-cis-myristol-7-eoyl-[acyl-carrier protein] -> H2O + Trans-3-cis-7-myristoleoyl-[acyl-carrier protein]  (cytosol)
   Genes: WP_028593864.1

23. Enoyl-[acyl-carrier-protein] reductase (NADH) (n-C14:1), EC 1.3.1.9
   H+ + NADH + Trans-3-cis-7-myristoleoyl-[acyl-carrier protein] -> NAD+ + Cis-tetradec-7-enoyl-[acyl-carrier protein] (n-C14:1)  (cytosol)

24. 3-oxoacyl-[acyl-carrier-protein] synthase (n-C16:1), EC 2.3.1.41
   H+ + Malonyl-[acyl-carrier protein] + Cis-tetradec-7-enoyl-[acyl-carrier protein] (n-C14:1) -> 3-oxo-cis-palm-9-eoyl-[acyl-carrier protein] + Acyl carrier protein + CO2  (cytosol)
   Genes: WP_028593860.1 or WP_028595616.1 or WP_028595620.1 or WP_028596721.1

25. 3-oxoacyl-[acyl-carrier-protein] reductase (n-C16:1), EC 1.1.1.100
   3-oxo-cis-palm-9-eoyl-[acyl-carrier protein] + H+ + NADPH -> (R)-3-hydroxy-cis-palm-9-eoyl-[acyl-carrier protein] + NADP+  (cytosol)
   Genes: WP_028595292.1 or WP_028595517.1 or WP_036604680.1

26. 3-hydroxyacyl-[acyl-carrier-protein] dehydratase (n-C16:1), EC 4.2.1.61
   (R)-3-hydroxy-cis-palm-9-eoyl-[acyl-carrier protein] -> H2O + Trans-3-cis-9-palmitoleoyl-[acyl-carrier protein]  (cytosol)
   Genes: WP_028593864.1

27. Enoyl-[acyl-carrier-protein] reductase (NADH) (n-C16:1), EC 1.3.1.9
   H+ + NADH + Trans-3-cis-9-palmitoleoyl-[acyl-carrier protein] -> Cis-hexadec-9-enoyl-[acyl-carrier protein] (n-C16:1) + NAD+  (cytosol)

28. 3-oxoacyl-[acyl-carrier-protein] synthase (n-C18:1), EC 2.3.1.179
   H+ + Cis-hexadec-9-enoyl-[acyl-carrier protein] (n-C16:1) + Malonyl-[acyl-carrier protein] -> 3-oxo-cis-vacc-11-enoyl-[acyl-carrier protein] + Acyl carrier protein + CO2  (cytosol)
   Genes: WP_028593860.1 or WP_028595616.1 or WP_028595620.1 or WP_028596721.1

29. 3-oxoacyl-[acyl-carrier-protein] reductase (n-C18:1), EC 1.1.1.100
   3-oxo-cis-vacc-11-enoyl-[acyl-carrier protein] + H+ + NADPH -> (R)-3-hydroxy-cis-vacc-11-enoyl-[acyl-carrier protein] + NADP+  (cytosol)
   Genes: WP_028595292.1 or WP_028595517.1 or WP_036604680.1

30. 3-hydroxyacyl-[acyl-carrier-protein] dehydratase (n-C18:1), EC 4.2.1.61
   (R)-3-hydroxy-cis-vacc-11-enoyl-[acyl-carrier protein] -> H2O + Trans-3-cis-11-vacceoyl-[acyl-carrier protein]  (cytosol)
   Genes: WP_028593864.1

31. Enoyl-[acyl-carrier-protein] reductase (NADH) (n-C18:1), EC 1.3.1.9
   H+ + NADH + Trans-3-cis-11-vacceoyl-[acyl-carrier protein] -> NAD+ + Cis-octadec-11-enoyl-[acyl-carrier protein] (n-C18:1)  (cytosol)

32. Acyl-[acyl-carrier-protein] synthetase (n-C14:0), EC 6.2.1.20
   Acyl carrier protein + ATP + Tetradecanoate (n-C14:0) -> AMP + Myristoyl-ACP (n-C14:0ACP) + Diphosphate  (cytosol)

33. 3-oxoacyl-[acyl-carrier-protein] synthase (n-C16:0), EC 2.3.1.86
   H+ + Malonyl-[acyl-carrier protein] + Myristoyl-ACP (n-C14:0ACP) -> 3-Oxohexadecanoyl-[acyl-carrier protein] + Acyl carrier protein + CO2  (cytosol)
   Genes: WP_028593860.1 or WP_028595616.1 or WP_028595620.1 or WP_028596721.1

34. 3-oxoacyl-[acyl-carrier-protein] reductase (n-C16:0), EC 2.3.1.86
   3-Oxohexadecanoyl-[acyl-carrier protein] + H+ + NADPH <-> R-3-hydroxypalmitoyl-[acyl-carrier protein] + NADP+  (cytosol)
   Genes: WP_028595292.1 or WP_028595517.1 or WP_036604680.1

35. 3-hydroxyacyl-[acyl-carrier-protein] dehydratase (n-C16:0), EC 4.2.1.59
   R-3-hydroxypalmitoyl-[acyl-carrier protein] -> H2O + Trans-Hexadec-2-enoyl-[acyl-carrier protein]  (cytosol)
   Genes: WP_028593864.1

36. Enoyl-[acyl-carrier-protein] reductase (NADH) (n-C16:0), EC 1.3.1.9
   H+ + NADH + Trans-Hexadec-2-enoyl-[acyl-carrier protein] -> NAD+ + Palmitoyl-ACP (n-C16:0ACP)  (cytosol)

37. 3-oxoacyl-[acyl-carrier-protein] synthase (n-C18:0), EC 2.3.1.41
   H+ + Malonyl-[acyl-carrier protein] + Palmitoyl-ACP (n-C16:0ACP) -> 3-Oxooctadecanoyl-[acyl-carrier protein] + Acyl carrier protein + CO2  (cytosol)
   Genes: WP_028593860.1 or WP_028595616.1 or WP_028595620.1 or WP_028596721.1

38. 3-oxoacyl-[acyl-carrier-protein] reductase (n-C18:0), EC 1.1.1.100
   3-Oxooctadecanoyl-[acyl-carrier protein] + H+ + NADPH <-> (R)-3-Hydroxyoctadecanoyl-[acyl-carrier protein] + NADP+  (cytosol)
   Genes: WP_028595292.1 or WP_028595517.1 or WP_036604680.1

39. 3-hydroxyacyl-[acyl-carrier-protein] dehydratase (n-C18:0), EC 4.2.1.61
   (R)-3-Hydroxyoctadecanoyl-[acyl-carrier protein] -> H2O + Trans-octadec-2-enoyl-[acyl-carrier protein]  (cytosol)
   Genes: WP_028593864.1

40. Enoyl-[acyl-carrier-protein] reductase (NADH) (n-C18:0), EC 1.3.1.9
   H+ + NADH + Trans-octadec-2-enoyl-[acyl-carrier protein] -> NAD+ + Octadecanoyl-ACP (n-C18:0ACP)  (cytosol)

41. Acyl-[acyl-carrier-protein] synthetase  (n-C14:1), EC 6.2.1.20
   Acyl carrier protein + ATP + Tetradecenoate (n-C14:1) -> AMP + Diphosphate + Cis-tetradec-7-enoyl-[acyl-carrier protein] (n-C14:1)  (cytosol)

42. Acyl-[acyl-carrier-protein] synthetase  (n-C16:0), EC 6.2.1.20
   Acyl carrier protein + ATP + Hexadecanoate (n-C16:0) -> AMP + Palmitoyl-ACP (n-C16:0ACP) + Diphosphate  (cytosol)

43. Acyl-[acyl-carrier-protein] synthetase  (n-C16:1)
   Acyl carrier protein + ATP + Hexadecenoate (n-C16:1) -> AMP + Cis-hexadec-9-enoyl-[acyl-carrier protein] (n-C16:1) + Diphosphate  (cytosol)

44. Acyl-[acyl-carrier-protein] synthetase  (n-C18:1)
   Acyl carrier protein + ATP + Octadecenoate (n-C18:1) -> AMP + Cis-octadec-11-enoyl-[acyl-carrier protein] (n-C18:1) + Diphosphate  (cytosol)

45. Acyl-[acyl-carrier-protein] synthetase  (n-C12:0), EC 6.2.1.
   Acyl carrier protein + ATP + Dodecanoate (n-C12:0) -> AMP + Dodecanoyl-ACP (n-C12:0ACP) + Diphosphate  (cytosol)

46. 3-oxoacyl-[acyl-carrier-protein] synthase (n-C14:0), EC 2.3.1.86
   Dodecanoyl-ACP (n-C12:0ACP) + H+ + Malonyl-[acyl-carrier protein] -> 3-Oxotetradecanoyl-[acyl-carrier protein] + Acyl carrier protein + CO2  (cytosol)
   Genes: WP_028593860.1 or WP_028595616.1 or WP_028595620.1 or WP_028596721.1

47. 3-oxoacyl-[acyl-carrier-protein] reductase (n-C14:0), EC 2.3.1.86
   3-Oxotetradecanoyl-[acyl-carrier protein] + H+ + NADPH <-> (R)-3-Hydroxytetradecanoyl-[acyl-carrier protein] + NADP+  (cytosol)
   Genes: WP_028595292.1 or WP_028595517.1 or WP_036604680.1

48. 3-hydroxyacyl-[acyl-carrier-protein] dehydratase (n-C14:0), EC 4.2.1.59
   (R)-3-Hydroxytetradecanoyl-[acyl-carrier protein] -> H2O + Trans-Tetradec-2-enoyl-[acyl-carrier protein]  (cytosol)
   Genes: WP_028593864.1

49. Enoyl-[acyl-carrier-protein] reductase (NADH) (n-C14:0), EC 2.3.1.-
   H+ + NADH + Trans-Tetradec-2-enoyl-[acyl-carrier protein] -> Myristoyl-ACP (n-C14:0ACP) + NAD+  (cytosol)

50. 3-oxoacyl-[acyl-carrier-protein] synthase (n-C12:0), EC 2.3.1.86
   Decanoyl-ACP (n-C10:0ACP) + H+ + Malonyl-[acyl-carrier protein] -> 3-Oxododecanoyl-[acyl-carrier protein] + Acyl carrier protein + CO2  (cytosol)
   Genes: WP_028593860.1 or WP_028595616.1 or WP_028595620.1 or WP_028596721.1

51. 3-oxoacyl-[acyl-carrier-protein] reductase (n-C12:0), EC 2.3.1.86
   3-Oxododecanoyl-[acyl-carrier protein] + H+ + NADPH <-> (R)-3-Hydroxydodecanoyl-[acyl-carrier protein] + NADP+  (cytosol)
   Genes: WP_028595292.1 or WP_028595517.1 or WP_036604680.1

52. 3-hydroxyacyl-[acyl-carrier-protein] dehydratase (n-C12:0), EC 4.2.1.59
   (R)-3-Hydroxydodecanoyl-[acyl-carrier protein] -> H2O + Trans-Dodec-2-enoyl-[acyl-carrier protein]  (cytosol)
   Genes: WP_028593864.1

53. Enoyl-[acyl-carrier-protein] reductase (NADH) (n-C12:0), EC 2.3.1.-
   H+ + NADH + Trans-Dodec-2-enoyl-[acyl-carrier protein] -> Dodecanoyl-ACP (n-C12:0ACP) + NAD+  (cytosol)

54. Enoyl-[acyl-carrier-protein] reductase (NADPH) (n-C12:0), EC 2.3.1.86
   H+ + NADPH + Trans-Dodec-2-enoyl-[acyl-carrier protein] -> Dodecanoyl-ACP (n-C12:0ACP) + NADP+  (cytosol)

55. D-alanine-D-alanine ligase (reversible), EC 6.3.2.4
   2 D-Alanine + ATP <-> ADP + D-Alanyl-D-alanine + H+ + Phosphate  (cytosol)
   Genes: WP_028594714.1 or WP_028594984.1

56. UDP-N-acetylmuramoyl-L-alanyl-D-glutamyl-meso-2,6-diaminopimeloyl-D-alanyl-D-alanine synthetase, EC 6.3.2.10
   D-Alanyl-D-alanine + ATP + UDP-N-acetylmuramoyl-L-alanyl-D-gamma-glutamyl-meso-2,6-diaminopimelate -> ADP + H+ + Phosphate + UDP-N-acetylmuramoyl-L-alanyl-D-glutamyl-meso-2,6-diaminopimeloyl-D-alanyl-D-alanine  (cytosol)
   Genes: WP_028595824.1

57. Phospho-N-acetylmuramoyl-pentapeptide-transferase (meso-2,6-diaminopimelate), EC 2.7.8.13
   Undecaprenyl phosphate + UDP-N-acetylmuramoyl-L-alanyl-D-glutamyl-meso-2,6-diaminopimeloyl-D-alanyl-D-alanine -> Undecaprenyl-diphospho-N-acetylmuramoyl-L-alanyl-D-glutamyl-meso-2,6-diaminopimeloyl-D-alanyl-D-alanine + UMP  (cytosol)
   Genes: WP_028595823.1

58. UDP-N-acetylglucosamine-N-acetylmuramyl-(pentapeptide)pyrophosphoryl-undecaprenol N-acetylglucosamine transferase, EC 2.4.1.227
   UDP-N-acetyl-D-glucosamine + Undecaprenyl-diphospho-N-acetylmuramoyl-L-alanyl-D-glutamyl-meso-2,6-diaminopimeloyl-D-alanyl-D-alanine -> H+ + Undecaprenyl-diphospho-N-acetylmuramoyl-(N-acetylglucosamine)-L-ala-D-glu-meso-2,6-diaminopimeloyl-D-ala-D-ala + UDP  (cytosol)
   Genes: WP_028593104.1 or WP_028595820.1

59. PBP substrate translocator
   Undecaprenyl-diphospho-N-acetylmuramoyl-(N-acetylglucosamine)-L-ala-D-glu-meso-2,6-diaminopimeloyl-D-ala-D-ala [cytosol] <-> Undecaprenyl-diphospho-N-acetylmuramoyl-(N-acetylglucosamine)-L-ala-D-glu-meso-2,6-diaminopimeloyl-D-ala-D-ala [extracellular space]

60. Murein polymerizing transglycosylase 2 (three linked units)
   Two linked disacharide pentapeptide murein units (uncrosslinked, middle of chain) + Undecaprenyl-diphospho-N-acetylmuramoyl-(N-acetylglucosamine)-L-ala-D-glu-meso-2,6-diaminopimeloyl-D-ala-D-ala -> H+ + Three linked disacharide pentapeptide murein units (uncrosslinked, middle of chain) + Undecaprenyl diphosphate  (extracellular space)
   Genes: WP_084508916.1

61. Murein crosslinking transpeptidase 1A:(A2pm->D-ala) (periplasm)
   Three linked disacharide pentapeptide murein units (uncrosslinked, middle of chain) -> 2 D-Alanine + Three disacharide linked murein units (pentapeptide crosslinked tetrapeptide (A2pm->D-ala) tetrapeptide corsslinked tetrapeptide (A2pm->D-ala)) (middle of chain)  (extracellular space)
   Genes: WP_084508916.1

62. Murein D,D-carboxypeptidase (murein5px4px4p) (periplasm), EC 3.4.16.4
   H2O + Three disacharide linked murein units (pentapeptide crosslinked tetrapeptide (A2pm->D-ala) tetrapeptide corsslinked tetrapeptide (A2pm->D-ala)) (middle of chain) -> D-Alanine + Three disacharide linked murein units (tetrapeptide crosslinked tetrapeptide (A2pm->D-ala) & tetrapeptide corsslinked tetrapeptide (A2pm->D-ala)) (middle of chain)  (extracellular space)
   Genes: WP_028593476.1

63. Murein polymerizing transglycosylase
   2 Undecaprenyl-diphospho-N-acetylmuramoyl-(N-acetylglucosamine)-L-ala-D-glu-meso-2,6-diaminopimeloyl-D-ala-D-ala -> 2 H+ + Two linked disacharide pentapeptide murein units (uncrosslinked, middle of chain) + 2 Undecaprenyl diphosphate  (extracellular space)
   Genes: WP_084508916.1

64. Murein crosslinking transpeptidase 1A:(A2pm->D-ala) (periplasm)
   Two linked disacharide pentapeptide murein units (uncrosslinked, middle of chain) -> D-Alanine + Two disacharide linked murein units, pentapeptide crosslinked tetrapeptide (A2pm->D-ala) (middle of chain)  (extracellular space)
   Genes: WP_084508916.1

65. Murein D,D-carboxypeptidase (murein5px4p) (periplasm), EC 3.4.16.4
   H2O + Two disacharide linked murein units, pentapeptide crosslinked tetrapeptide (A2pm->D-ala) (middle of chain) -> D-Alanine + Two disacharide linked murein units, tetrapeptide corsslinked tetrapeptide (A2pm->D-ala) (middle of chain)  (extracellular space)
   Genes: WP_028593476.1

66. Murein crosslinking transpeptidase 1B:(A2pm->A2pm) (periplasm)
   Two linked disacharide pentapeptide murein units (uncrosslinked, middle of chain) -> D-Alanyl-D-alanine + Two disacharide linked murein units, pentapeptide corsslinked tripeptide (A2pm->A2pm) (middle of chain)  (extracellular space)
   Genes: WP_084508916.1

67. Murein D,D-carboxypeptidase (murein5p5p) (periplasm), EC 3.4.16.4
   H2O + Two linked disacharide pentapeptide murein units (uncrosslinked, middle of chain) -> D-Alanine + Two linked disacharide pentapeptide and tetrapeptide murein units (uncrosslinked, middle of chain)  (extracellular space)
   Genes: WP_028593476.1

68. Murein D,D-carboxypeptidase (murein5p4p) (periplasm), EC 3.4.16.4
   H2O + Two linked disacharide pentapeptide and tetrapeptide murein units (uncrosslinked, middle of chain) -> D-Alanine + Two linked disacharide tetrapeptide murein units (uncrosslinked, middle of chain)  (extracellular space)
   Genes: WP_028593476.1

69. Ethanolamine ammonia-lyase, EC 4.3.1.7
   Ethanolamine -> Acetaldehyde + Ammonium  (cytosol)
   Genes: WP_028596401.1 and WP_028596402.1

70. Fatty-acid-CoA thioesterase (tetradecanoate), EC 3.1.2.2
   H2O + Tetradecanoyl-CoA (n-C14:0CoA) -> CoA + H+ + Tetradecanoate (n-C14:0)  (cytosol)

71. Fatty-acid-CoA thioesterase (octadecenoate)
   H2O + Octadecenoyl-CoA (n-C18:1CoA) -> CoA + H+ + Octadecenoate (n-C18:1)  (cytosol)

72. Fatty-acid-CoA ligase (tetradecenoate transport via vectoral Co-A coupling)
   ATP [cytosol] + CoA [cytosol] + H+ [periplasm] + Tetradecenoate (n-C14:1) [periplasm] -> AMP [cytosol] + H+ [cytosol] + Diphosphate [cytosol] + Tetradecenoyl-CoA (n-C14:1CoA) [cytosol]

73. Fatty-acid-CoA thioesterase (tetradecenoate)
   H2O + Tetradecenoyl-CoA (n-C14:1CoA) -> CoA + H+ + Tetradecenoate (n-C14:1)  (cytosol)

74. Fatty-acid-CoA ligase (hexadecenoate transport via vectoral Co-A coupling)
   ATP [cytosol] + CoA [cytosol] + H+ [periplasm] + Hexadecenoate (n-C16:1) [periplasm] -> AMP [cytosol] + H+ [cytosol] + Hexadecenoyl-CoA (n-C16:1CoA) [cytosol] + Diphosphate [cytosol]

75. Fatty-acid-CoA thioesterase (hexadecenoate)
   H2O + Hexadecenoyl-CoA (n-C16:1CoA) -> CoA + H+ + Hexadecenoate (n-C16:1)  (cytosol)

76. Glucosamine-1-phosphate N-acetyltransferase, EC 2.3.1.157
   Acetyl-CoA + D-Glucosamine 1-phosphate -> N-Acetyl-D-glucosamine 1-phosphate + CoA + H+  (cytosol)
   Genes: WP_028593782.1 or WP_028595204.1

77. UDP-N-acetylglucosamine diphosphorylase, EC 2.7.7.23
   N-Acetyl-D-glucosamine 1-phosphate + H+ + UTP -> Diphosphate + UDP-N-acetyl-D-glucosamine  (cytosol)
   Genes: WP_028593782.1 or WP_028595204.1

78. UDP-N-acetylglucosamine 1-carboxyvinyltransferase, EC 2.5.1.7
   Phosphoenolpyruvate + UDP-N-acetyl-D-glucosamine -> Phosphate + UDP-N-acetyl-3-O-(1-carboxyvinyl)-D-glucosamine  (cytosol)
   Genes: WP_028593823.1 or WP_028594970.1 or WP_028595819.1

79. UDP-N-acetylenolpyruvoylglucosamine reductase, EC 1.3.1.98
   H+ + NADPH + UDP-N-acetyl-3-O-(1-carboxyvinyl)-D-glucosamine -> NADP+ + UDP-N-acetylmuramate  (cytosol)
   Genes: WP_028593390.1

80. UDP-N-acetylmuramoyl-L-alanine synthetase, EC 6.3.2.8
   L-Alanine + ATP + UDP-N-acetylmuramate -> ADP + H+ + Phosphate + UDP-N-acetylmuramoyl-L-alanine  (cytosol)
   Genes: WP_028595241.1

81. UDP-N-acetylmuramoyl-L-alanyl-D-glutamate synthetase, EC 6.3.2.9
   ATP + D-Glutamate + UDP-N-acetylmuramoyl-L-alanine -> ADP + H+ + Phosphate + UDP-N-acetylmuramoyl-L-alanyl-D-glutamate  (cytosol)
   Genes: WP_028595822.1

82. UDP-N-acetylmuramoyl-L-alanyl-D-glutamyl-meso-2,6-diaminopimelate synthetase, EC 6.3.2.13
   Meso-2,6-Diaminoheptanedioate + ATP + UDP-N-acetylmuramoyl-L-alanyl-D-glutamate -> ADP + H+ + Phosphate + UDP-N-acetylmuramoyl-L-alanyl-D-gamma-glutamyl-meso-2,6-diaminopimelate  (cytosol)
   Genes: WP_028595825.1

83. Alpha-D-glucose cytidylyltransferase, EC 2.7.7.33
   CTP + D-Glucose 1-phosphate + H+ <-> Diphosphate + CDP-glucose  (cytosol)
   Genes: WP_028593388.1

84. CDP glucose 4 6 dehydratase, EC 4.2.1.45
   CDP-glucose -> H2O + CDP-4-dehydro-6-deoxy-D-glucose  (cytosol)

85. CDP 4 dehydro 6 deoxyglucose reductase
   H+ + NADH + CDP-4-dehydro-6-deoxy-D-glucose -> H2O + NAD+ + CDP-4-dehydro-3-6-dideoxy-D-glucose  (cytosol)

86. CDP abequose synthase
   H+ + NADH + CDP-4-dehydro-3-6-dideoxy-D-glucose -> NAD+ + CDP-abequose  (cytosol)

87. Abequosyl transferase
   CDP-abequose + Undecaprenyl diphosphate galactose-rhamnose-mannose -> CDP + H+ + Undecaprenyl diphosphate galactose-rhamnose-mannose-abequose  (cytosol)

88. O-antigen Acetyl-Transferase
   Acetyl-CoA + Undecaprenyl diphosphate galactose-rhamnose-mannose-abequose -> CoA + Undecaprenyl diphosphate galactose-rhamnose-mannose-abequose-acetyl  (cytosol)

89. Glucose-1-phosphate thymidylyltransferase, EC 2.7.7.24
   DTTP + D-Glucose 1-phosphate + H+ -> DTDPglucose + Diphosphate  (cytosol)
   Genes: WP_028593388.1 or WP_028595311.1 or WP_028595714.1

90. DTDPglucose 4,6-dehydratase, EC 4.2.1.46
   DTDPglucose -> DTDP-4-dehydro-6-deoxy-D-glucose + H2O  (cytosol)
   Genes: WP_028593385.1 or WP_028593387.1 or WP_028594130.1 or WP_028595318.1

91. DTDP-4-dehydrorhamnose 3,5-epimerase, EC 5.1.3.13
   DTDP-4-dehydro-6-deoxy-D-glucose -> DTDP-4-dehydro-6-deoxy-L-mannose  (cytosol)
   Genes: WP_028595317.1

92. DTDP-4-dehydrorhamnose reductase, EC 1.1.1.133
   DTDP-4-dehydro-6-deoxy-L-mannose + H+ + NADPH -> DTDP-L-rhamnose + NADP+  (cytosol)
   Genes: WP_028593303.1

93. Rhamnosyl transferase
   DTDP-L-rhamnose + Undecaprenyl diphosphate galactose -> DTDP + H+ + Undecaprenyl diphosphate galactose-rhamnose  (cytosol)

94. Mannosyl transferase
   GDP-D-mannose + Undecaprenyl diphosphate galactose-rhamnose -> GDP + H+ + Undecaprenyl diphosphate galactose-rhamnose-mannose  (cytosol)

95. UTP-glucose-1-phosphate uridylyltransferase (irreversible), EC 2.7.7.9
   D-Glucose 1-phosphate + H+ + UTP -> Diphosphate + UDPglucose  (cytosol)
   Genes: WP_028595307.1 or WP_051217153.1

96. UDPglucose 6-dehydrogenase, EC 1.1.1.22
   H2O + 2 NAD+ + UDPglucose -> 3 H+ + 2 NADH + UDP-D-glucuronate  (cytosol)
   Genes: WP_028595982.1 or WP_036604417.1

97. Glutamine-fructose-6-phosphate transaminase, EC 2.6.1.16
   D-Fructose 6-phosphate + L-Glutamine -> D-Glucosamine 6-phosphate + L-Glutamate  (cytosol)
   Genes: WP_028595362.1

98. Phosphoglucosamine mutase, EC 5.4.2.10
   D-Glucosamine 1-phosphate <-> D-Glucosamine 6-phosphate  (cytosol)
   Genes: WP_028595363.1

99. Glutamate racemase, EC 5.1.1.3
   D-Glutamate <-> L-Glutamate  (cytosol)
   Genes: WP_028596366.1

100. Murein D,D-carboxypeptidase (murein5p3p) (periplasm), EC 3.4.16.4
   H2O + Two linked disacharide pentapeptide and tripeptide murein units (uncrosslinked, middle of chain) -> D-Alanine + Two linked disacharide tetrapeptide and tripeptide murein units (uncrosslinked, middle of chain)  (extracellular space)
   Genes: WP_028593476.1

101. Undecaprenyl-diphosphatase
   H2O + Undecaprenyl diphosphate -> H+ + Phosphate + Undecaprenyl phosphate  (cytosol)
   Genes: WP_028593273.1 or WP_028594212.1 or WP_036605423.1

102. Undecaprenol-phosphate galactosephosphotransferase
   2 H+ + Undecaprenyl phosphate + UDPgalactose -> UMP + Undecaprenyl diphosphate galactose  (cytosol)

103. GDP-mannose phyrophosphatase, EC 3.6.1.21
   GDP-D-mannose + H2O -> GMP + 2 H+ + D-Mannose 1-phosphate  (cytosol)

104. Mannose-1-phosphate guanylyltransferase (GDP), EC 2.7.7.22
   GDP + H+ + D-Mannose 1-phosphate -> GDP-D-mannose + Phosphate  (cytosol)
   Genes: WP_051217113.1